Protoheme biosynthesis in Grimontia hollisae CIP 101886

Class: Porphyrin-containing compound metabolism. Proteins placed by automatic annotation (unreviewed entries).

Sub-pathway: protoheme from protoporphyrin-IX
Step 1 of 1: protoporphyrin ferrochelatase (EC 4.98.1.1); coproporphyrin ferrochelatase (EC 4.99.1.9). Genes: hemH (VHA_003222, D0IBU3)
  heme b + 2 H(+) = protoporphyrin IX + Fe(2+) [RHEA:22584]
  Fe-coproporphyrin III + 2 H(+) = coproporphyrin III + Fe(2+) [RHEA:49572]

Not placed at a step:
Other members. Genes: VHA_000196 (D0I365)
